Organism: Sus scrofa

Receptors in cell-cell communication lists:
1. IGF1R (Insulin-like growth factor 1 receptor (Fragments)): listed by ConnectomeDB2025; inferred from the human pair; PMID 35304516
2. IGF2R: listed by ConnectomeDB2025; inferred from the human pair; PMID 2964083, 7797478
3. INSR: listed by ConnectomeDB2025; inferred from the human pair; PMID 9281335
4. ITGA6: listed by ConnectomeDB2025; inferred from the human pair; PMID 28873464
5. ITGAV: listed by ConnectomeDB2025; inferred from the human pair; PMID 28873464
6. ITGB3: listed by ConnectomeDB2025; inferred from the human pair; PMID 28873464
7. ITGB4: listed by ConnectomeDB2025; inferred from the human pair; PMID 28873464
8. M6PR: listed by ConnectomeDB2025; inferred from the human pair; PMID 2963812

Ligand: IGF2
Protein name: Insulin-like growth factor 2